IMP biosynthesis via salvage pathway in Candolleomyces aberdarensis

Class: Purine metabolism. Proteins placed by automatic annotation (unreviewed entries).

Other members. Genes: EST38_g6088 (A0A4Q2DKL3)
